A KEGG organism pathway
Organism: Sinirhodobacter sp. HNIBRBA609 (Prokaryotes > Bacteria > Alphaproteobacteria > Paenirhodobacter)
Projected from a reference pathway through KEGG orthologs, so not all of it need apply to this organism.

Reaction sequence 1:
Step 1: Pyruvate + Thiamin diphosphate => 2-(alpha-Hydroxyethyl)thiamine diphosphate. Pyruvate + Thiamin diphosphate <=> 2-(alpha-Hydroxyethyl)thiamine diphosphate + CO2 (R00014, EC 1.2.4.1). Catalysed by pyruvate dehydrogenase E1 component subunit alpha: pdhA (O5O51_06940); pyruvate dehydrogenase E1 component subunit beta: O5O51_06935; pyruvate dehydrogenase E1 component: O5O51_14220.
Step 2: 2-(alpha-Hydroxyethyl)thiamine diphosphate + Enzyme N6-(lipoyl)lysine <=> [Dihydrolipoyllysine-residue acetyltransferase] S-acetyldihydrolipoyllysine + Thiamin diphosphate (R03270, EC 1.2.4.1). Catalysed by pyruvate dehydrogenase E1 component subunit alpha: pdhA; pyruvate dehydrogenase E1 component subunit beta: O5O51_06935; pyruvate dehydrogenase E1 component: O5O51_14220.
Step 3: [Dihydrolipoyllysine-residue acetyltransferase] S-acetyldihydrolipoyllysine <=> Acetyl-CoA + Enzyme N6-(dihydrolipoyl)lysine. Acetyl-CoA + Enzyme N6-(dihydrolipoyl)lysine <=> CoA + [Dihydrolipoyllysine-residue acetyltransferase] S-acetyldihydrolipoyllysine (R02569, EC 2.3.1.12). Catalysed by pyruvate dehydrogenase E2 component (dihydrolipoyllysine-residue acetyltransferase): O5O51_06930.
* Alternative to steps 1-3: Pyruvate => Acetyl-CoA. Pyruvate + CoA + NAD+ <=> Acetyl-CoA + CO2 + NADH + H+ (R00209, EC 1.2.1.104). Catalysed by pyruvate dehydrogenase E1 component subunit alpha: pdhA; pyruvate dehydrogenase E1 component subunit beta: O5O51_06935; pyruvate dehydrogenase E1 component: O5O51_14220; dihydrolipoyl dehydrogenase: lpdA (O5O51_08965), lpdA (O5O51_12700); pyruvate dehydrogenase E2 component (dihydrolipoyllysine-residue acetyltransferase): O5O51_06930.
Step 4: Enzyme N6-(dihydrolipoyl)lysine <=> Enzyme N6-(lipoyl)lysine. Enzyme N6-(dihydrolipoyl)lysine + NAD+ <=> Enzyme N6-(lipoyl)lysine + NADH + H+ (R07618, EC 1.8.1.4). Catalysed by dihydrolipoyl dehydrogenase: lpdA.

Reaction sequence 2:
Step 1: Acetyl-CoA <=> Acetyl phosphate. Acetyl-CoA + Orthophosphate <=> CoA + Acetyl phosphate (R00230, EC 2.3.1.8). Catalysed by phosphate acetyltransferase: pta (O5O51_08095).
Step 2: Acetyl phosphate <=> Acetate. ATP + Acetate <=> ADP + Acetyl phosphate (R00315, EC 2.7.2.1). Catalysed by acetate kinase: O5O51_04575.

Reaction sequence 3:
Step 1: (S)-Malate <=> Pyruvate + CO2. (S)-Malate + NADP+ <=> Pyruvate + CO2 + NADPH + H+ (R00216, EC 1.1.1.40). Catalysed by malate dehydrogenase (oxaloacetate-decarboxylating)(NADP+): O5O51_12355, O5O51_15565.
Step 2: Pyruvate <=> Phosphoenolpyruvate. ATP + Pyruvate + Orthophosphate <=> AMP + Phosphoenolpyruvate + Diphosphate (R00206, EC 2.7.9.1). Catalysed by pyruvate, orthophosphate dikinase: O5O51_11170.

Further reactions:
* Oxaloacetate <=> (S)-Malate. (S)-Malate + NAD+ <=> Oxaloacetate + NADH + H+ (R00342, EC 1.1.1.37). Catalysed by malate dehydrogenase: mdh (O5O51_12665).
* Pyruvate <=> Phosphoenolpyruvate. ATP + Pyruvate + H2O <=> AMP + Phosphoenolpyruvate + Orthophosphate (R00199, EC 2.7.9.2). Catalysed by pyruvate, water dikinase: ppsA (O5O51_05085).
* Phosphoenolpyruvate => Pyruvate. ATP + Pyruvate <=> ADP + Phosphoenolpyruvate (R00200, EC 2.7.1.40). Catalysed by pyruvate kinase: pyk (O5O51_01750), O5O51_12760.
* Acetate <=> Acetyl adenylate. ATP + Acetate <=> Diphosphate + Acetyl adenylate (R00316, EC 6.2.1.1). Catalysed by acetyl-CoA synthetase: acs (O5O51_03810), O5O51_05470.
* Acetyl adenylate <=> Acetyl-CoA. Acetyl adenylate + CoA <=> AMP + Acetyl-CoA (R00236, EC 6.2.1.1). Catalysed by acetyl-CoA synthetase: acs, O5O51_05470.
* Acetyl-CoA => Acetoacetyl-CoA. 2 Acetyl-CoA <=> CoA + Acetoacetyl-CoA (R00238, EC 2.3.1.9). Catalysed by acetyl-CoA C-acetyltransferase: O5O51_01660, O5O51_12295, O5O51_13495, O5O51_14600.
* Acetyl-CoA => (S)-Malate. (S)-Malate + CoA <=> Acetyl-CoA + H2O + Glyoxylate (R00472, EC 2.3.3.9). Catalysed by malate synthase: O5O51_09380.
* Pyruvate => Oxaloacetate. ATP + Pyruvate + HCO3- <=> ADP + Orthophosphate + Oxaloacetate (R00344, EC 6.4.1.1). Catalysed by pyruvate carboxylase: O5O51_11200.
* Acetyl-CoA => Malonyl-CoA. ATP + Acetyl-CoA + HCO3- <=> ADP + Orthophosphate + Malonyl-CoA (R00742, EC 6.4.1.2). Catalysed by acetyl-CoA carboxylase, biotin carboxylase subunit: accC (O5O51_03935), O5O51_11640; acetyl-CoA carboxylase carboxyl transferase subunit alpha: O5O51_01715; acetyl-CoA carboxylase carboxyl transferase subunit beta: accD (O5O51_14880); acetyl-CoA carboxylase biotin carboxyl carrier protein: accB (O5O51_03940), O5O51_11645.
* Acetyl-CoA <=> Acetate. Acetyl-CoA + Propanoate <=> Acetate + Propanoyl-CoA (R00928, EC 2.8.3.1). Catalysed by propionate CoA-transferase: O5O51_15390.
* Acetyl-CoA => alpha-Isopropylmalate. alpha-Isopropylmalate + CoA <=> Acetyl-CoA + 3-Methyl-2-oxobutanoic acid + H2O (R01213, EC 2.3.3.13). Catalysed by 2-isopropylmalate synthase: O5O51_03215, cimA (O5O51_07165).
* (R)-Lactate => Pyruvate. (R)-Lactate + 2 Ferricytochrome c <=> Pyruvate + 2 Ferrocytochrome c + 2 H+ (R00197, EC 1.1.2.4). Catalysed by D-lactate dehydrogenase (cytochrome): O5O51_04565.
* Oxaloacetate <=> Phosphoenolpyruvate. ATP + Oxaloacetate <=> ADP + Phosphoenolpyruvate + CO2 (R00341, EC 4.1.1.49). Catalysed by phosphoenolpyruvate carboxykinase (ATP): O5O51_02580.
* Phosphoenolpyruvate => Pyruvate. Nucleoside triphosphate + Pyruvate <=> NDP + Phosphoenolpyruvate (R02320, EC 2.7.1.40). Catalysed by pyruvate kinase: pyk, O5O51_12760.
* (S)-Malate <=> Fumarate. (S)-Malate <=> Fumarate + H2O (R01082, EC 4.2.1.2). Catalysed by fumarate hydratase, class II: fumC (O5O51_10635).
* (S)-Lactate => Pyruvate. (S)-Lactate + 2 Ferricytochrome c <=> Pyruvate + 2 Ferrocytochrome c + 2 H+ (R00196, EC 1.1.2.3). Catalysed by L-lactate dehydrogenase (cytochrome): O5O51_09400.
* (S)-Lactate <=> Pyruvate. (S)-Lactate + NAD+ <=> Pyruvate + NADH + H+ (R00703, EC 1.1.1.27). Catalysed by L-lactate dehydrogenase: O5O51_04490.
* Acetaldehyde <=> Acetate. Acetaldehyde + NAD+ + H2O <=> Acetate + NADH + H+ (R00710, EC 1.2.1.3). Catalysed by aldehyde dehydrogenase (NAD+): O5O51_02055, O5O51_12505, O5O51_14670.
* Acetaldehyde <=> Acetate. Acetaldehyde + NADP+ + H2O <=> Acetate + NADPH + H+ (R00711, EC 1.2.1.-). Catalysed by aldehyde dehydrogenase: O5O51_08465.
* Ethanol <=> Acetaldehyde. Ethanol + NAD+ <=> Acetaldehyde + NADH + H+ (R00754, EC 1.1.1.1). Catalysed by S-(hydroxymethyl)glutathione dehydrogenase / alcohol dehydrogenase: O5O51_02285.
* (R)-S-Lactoylglutathione => (R)-Lactate. (R)-S-Lactoylglutathione + H2O <=> Glutathione + (R)-Lactate (R01736, EC 3.1.2.6). Catalysed by hydroxyacylglutathione hydrolase: gloB (O5O51_03640).
* (R)-Lactaldehyde <=> Methylglyoxal. (R)-Lactaldehyde + NAD+ <=> Methylglyoxal + NADH + H+ (R02527, EC 1.1.1.79). Catalysed by glyoxylate/hydroxypyruvate reductase: O5O51_03185.
* (R)-S-Lactoylglutathione <=> Methylglyoxal. (R)-S-Lactoylglutathione <=> Glutathione + Methylglyoxal (R02530, EC 4.4.1.5). Catalysed by lactoylglutathione lyase: O5O51_09430, O5O51_11585.

The pathway described above: Pyruvate metabolism - Sinirhodobacter sp. HNIBRBA609
KEGG pathway sinr00620
Class: Metabolism > Carbohydrate metabolism

Modules complete in this genome:
* Phosphate acetyltransferase-acetate kinase pathway, acetyl-CoA => acetate (M00579)
* Pyruvate oxidation, pyruvate => acetyl-CoA (M00307)
* CAM (Crassulacean acid metabolism), light (M00169)
